DTTP biosynthesis in Cryobacterium melibiosiphilum

Class: Pyrimidine metabolism. Proteins placed by automatic annotation (unreviewed entries).

Member: thymidylate synthase (EC 2.1.1.45). Genes: thyA (D6T64_19040, A0A3A5M8Z7)
  dUMP + (6R)-5,10-methylene-5,6,7,8-tetrahydrofolate = 7,8-dihydrofolate + dTMP [RHEA:12104]
Member: thymidylate synthase (FAD) (EC 2.1.1.148). Genes: thyX (D6T64_14780, A0A3A5MKE7)
  dUMP + (6R)-5,10-methylene-5,6,7,8-tetrahydrofolate + NADPH + H(+) = dTMP + (6S)-5,6,7,8-tetrahydrofolate + NADP(+) [RHEA:29043]
